A KEGG organism pathway
Organism: Mucilaginibacter daejeonensis (Prokaryotes > Bacteria > Bacteroidota > Mucilaginibacter)
Projected from a reference pathway through KEGG orthologs, so not all of it need apply to this organism.

## Reaction sequence 1
(1) beta-Carotene => Echinenone. beta-Carotene + 2 Reduced acceptor + 2 Oxygen <=> Echinenone + 2 Acceptor + 3 H2O (R05345, EC 1.14.99.63). Catalysed by beta-carotene/zeaxanthin 4-ketolase: LLH06_01495.
(2) Echinenone => Canthaxanthin. Echinenone + 2 Reduced acceptor + 2 Oxygen <=> Canthaxanthin + 2 Acceptor + 3 H2O (R07563, EC 1.14.99.63). Catalysed by beta-carotene/zeaxanthin 4-ketolase: LLH06_01495.
(3) Canthaxanthin => Phoenicoxanthin. Canthaxanthin + 2 Reduced ferredoxin + H+ + Oxygen <=> Phoenicoxanthin + 2 Oxidized ferredoxin + H2O (R07568, EC 1.14.15.24). Catalysed by beta-carotene 3-hydroxylase: LLH06_02690.
(4) Phoenicoxanthin => Astaxanthin. Phoenicoxanthin + 2 Reduced ferredoxin + H+ + Oxygen <=> Astaxanthin + 2 Oxidized ferredoxin + H2O (R07572, EC 1.14.15.24). Catalysed by beta-carotene 3-hydroxylase: LLH06_02690.

## Reaction sequence 2 (genes listed for only part of it)
(1) Lycopene => gamma-Carotene. Reaction R05341. No gene is listed for this step.
(2) gamma-Carotene => beta-Carotene. Reaction R03824. No gene is listed for this step.
(3) beta-Carotene => beta-Cryptoxanthin. beta-Carotene + 2 Reduced ferredoxin + H+ + Oxygen <=> beta-Cryptoxanthin + 2 Oxidized ferredoxin + H2O (R07558, EC 1.14.15.24). Catalysed by beta-carotene 3-hydroxylase: LLH06_02690.
(4) beta-Cryptoxanthin => Zeaxanthin. beta-Cryptoxanthin + 2 Reduced ferredoxin + H+ + Oxygen <=> Zeaxanthin + 2 Oxidized ferredoxin + H2O (R07559, EC 1.14.15.24). Catalysed by beta-carotene 3-hydroxylase: LLH06_02690.

## Further reactions
- 15-cis-Phytoene => all-trans-Phytofluene. 15-cis-Phytoene + Acceptor <=> all-trans-Phytofluene + Reduced acceptor (R09692, EC 1.3.99.28, 1.3.99.29, 1.3.99.31). Catalysed by phytoene desaturase: crtI (LLH06_02635).
- all-trans-Phytofluene => all-trans-zeta-Carotene. all-trans-Phytofluene + Acceptor <=> all-trans-zeta-Carotene + Reduced acceptor (R04787, EC 1.3.99.28, 1.3.99.29, 1.3.99.31). Catalysed by phytoene desaturase: crtI.
- all-trans-zeta-Carotene => all-trans-Neurosporene. all-trans-zeta-Carotene + Reduced acceptor + Oxygen <=> all-trans-Neurosporene + 2 H2O + Acceptor (R04798, EC 1.3.99.26, 1.3.99.28, 1.3.99.31). Catalysed by phytoene desaturase: crtI.
- all-trans-Neurosporene => Lycopene. all-trans-Neurosporene + Reduced acceptor + Oxygen <=> Lycopene + Acceptor + 2 H2O (R04800, EC 1.3.99.26, 1.3.99.31). Catalysed by phytoene desaturase: crtI.
- 4,4'-Diaponeurosporen-4-al => 4,4'-Diaponeurosporenic acid. 4,4'-Diaponeurosporen-4-al + Reduced acceptor + Oxygen <=> 4,4'-Diaponeurosporenic acid + Acceptor + H2O (R09728, EC 1.2.99.-). Catalysed by diapolycopene oxygenase: crtI (LLH06_01120).
- alpha-Carotene => Zeinoxanthin. alpha-Carotene + 2 Reduced ferredoxin + H+ + Oxygen <=> Zeinoxanthin + 2 Oxidized ferredoxin + H2O (R07530, EC 1.14.15.24). Catalysed by beta-carotene 3-hydroxylase: LLH06_02690.
- 4,4'-Diaponeurosporene => 4,4'-Diaponeurosporenic acid. 4,4'-Diaponeurosporene + 3 Reduced acceptor + 3 Oxygen <=> 4,4'-Diaponeurosporenic acid + 3 Acceptor + 4 H2O (R07654). Catalysed by diapolycopene oxygenase: crtI.
- 4,4'-Diapolycopene => 4,4'-Diapolycopenedial. 4,4'-Diapolycopene + 4 Reduced acceptor + 4 Oxygen <=> 4,4'-Diapolycopenedial + 4 Acceptor + 6 H2O (R09671, EC 1.14.99.44). Catalysed by diapolycopene oxygenase: crtI.
- (3R,2'S)-Myxol 2'-alpha-L-fucoside => (3S,2'S)-4-Ketomyxol 2'-alpha-L-fucoside. (3R,2'S)-Myxol 2'-alpha-L-fucoside + 2 Reduced acceptor + 2 Oxygen <=> (3S,2'S)-4-Ketomyxol 2'-alpha-L-fucoside + 2 Acceptor + 3 H2O (R07557, EC 1.14.99.64). Catalysed by beta-carotene/zeaxanthin 4-ketolase: LLH06_01495.
- alpha-Cryptoxanthin => Lutein. alpha-Cryptoxanthin + 2 Reduced ferredoxin + H+ + Oxygen <=> Lutein + 2 Oxidized ferredoxin + H2O (R07851, EC 1.14.15.24). Catalysed by beta-carotene 3-hydroxylase: LLH06_02690.
- Echinenone => 3'-Hydroxyechinenone. Echinenone + 2 Reduced ferredoxin + H+ + Oxygen <=> 3'-Hydroxyechinenone + 2 Oxidized ferredoxin + H2O (R07561, EC 1.14.15.24). Catalysed by beta-carotene 3-hydroxylase: LLH06_02690.
- 3'-Hydroxyechinenone => Phoenicoxanthin. 3'-Hydroxyechinenone + 2 Reduced acceptor + 2 Oxygen <=> Phoenicoxanthin + 2 Acceptor + 3 H2O (R07566, EC 1.14.99.64). Catalysed by beta-carotene/zeaxanthin 4-ketolase: LLH06_01495.
- 3'-Hydroxyechinenone => Adonixanthin. 3'-Hydroxyechinenone + 2 Reduced ferredoxin + H+ + Oxygen <=> Adonixanthin + 2 Oxidized ferredoxin + H2O (R07569, EC 1.14.15.24). Catalysed by beta-carotene 3-hydroxylase: LLH06_02690.
- Adonixanthin => Astaxanthin. Adonixanthin + 2 Reduced acceptor + 2 Oxygen <=> Astaxanthin + 2 Acceptor + 3 H2O (R07573, EC 1.14.99.64). Catalysed by beta-carotene/zeaxanthin 4-ketolase: LLH06_01495.
- Echinenone => 3-Hydroxyechinenone. Echinenone + 2 Reduced ferredoxin + H+ + Oxygen <=> 3-Hydroxyechinenone + 2 Oxidized ferredoxin + H2O (R07562, EC 1.14.15.24). Catalysed by beta-carotene 3-hydroxylase: LLH06_02690.
- 3-Hydroxyechinenone => Phoenicoxanthin. 3-Hydroxyechinenone + 2 Reduced acceptor + 2 Oxygen <=> Phoenicoxanthin + 2 Acceptor + 3 H2O (R07567, EC 1.14.99.63). Catalysed by beta-carotene/zeaxanthin 4-ketolase: LLH06_01495.
- 3-Hydroxyechinenone => Adonixanthin. 3-Hydroxyechinenone + 2 Reduced ferredoxin + H+ + Oxygen <=> Adonixanthin + 2 Oxidized ferredoxin + H2O (R07570, EC 1.14.15.24). Catalysed by beta-carotene 3-hydroxylase: LLH06_02690.
- Zeaxanthin => Adonixanthin. Zeaxanthin + 2 Reduced acceptor + 2 Oxygen <=> Adonixanthin + 2 Acceptor + 3 H2O (R07571, EC 1.14.99.64). Catalysed by beta-carotene/zeaxanthin 4-ketolase: LLH06_01495.
- beta-Cryptoxanthin => 3'-Hydroxyechinenone. beta-Cryptoxanthin + 2 Reduced acceptor + 2 Oxygen <=> 3'-Hydroxyechinenone + 2 Acceptor + 3 H2O (R07564, EC 1.14.99.63). Catalysed by beta-carotene/zeaxanthin 4-ketolase: LLH06_01495.
- beta-Cryptoxanthin => 3-Hydroxyechinenone. beta-Cryptoxanthin + 2 Reduced acceptor + 2 Oxygen <=> 3-Hydroxyechinenone + 2 Acceptor + 3 H2O (R07565, EC 1.14.99.64). Catalysed by beta-carotene/zeaxanthin 4-ketolase: LLH06_01495.

This pathway is Carotenoid biosynthesis - Mucilaginibacter daejeonensis.
KEGG pathway mdj00906
Class: Metabolism > Metabolism of terpenoids and polyketides

## Modules complete in this genome
- Astaxanthin biosynthesis, beta-carotene => astaxanthin (M01044)
